AGORA2 Anaerotruncus colihominis ERR2221105: Folate metabolism
Organism: Anaerotruncus colihominis ERR2221105
10 reactions and 6 genes.

reaction | equation | compartment | EC | gene rule | PMID
DHFS: dihydrofolate synthase | ATP + Dihydropteroate + L-glutamate => ADP + 7,8-Dihydrofolate + H+ + phosphate | cytosol | 6.3.2.12 | ERR2221105.contigs.RAST.CDS.3683 and ERR2221105.contigs.RAST.CDS.3683 | -
DHFOR2: dihydrofolate reductase | 7,8-Dihydrofolate + NADP+ <=> Folate + NADPH | cytosol | 1.5.1.3 | ERR2221105.contigs.RAST.CDS.164 | -
DHFR: Dihydrofolate Reductase | 7,8-Dihydrofolate + H+ + NADPH <=> NADP+ + 5,6,7,8-Tetrahydrofolate | cytosol | 1.5.1.3 | ERR2221105.contigs.RAST.CDS.164 | -
FPGS_tm: TetrahydrofolateL-glutamate gamma-ligase (ADP-forming) | ATP + L-glutamate + 5,6,7,8-Tetrahydrofolate => ADP + H+ + phosphate + Tetrahydrofolyl-[Glu](2) | cytosol | 6.3.2.17 | ERR2221105.contigs.RAST.CDS.3683 and ERR2221105.contigs.RAST.CDS.3683 | -
FTHFL: Formate-Tetrahydrofolate Ligase | ATP + Formate + 5,6,7,8-Tetrahydrofolate => 10-Formyltetrahydrofolate + ADP + phosphate | cytosol | 6.3.2.17 | ERR2221105.contigs.RAST.CDS.3444 | -
FPGS7: Folylpolyglutamate Synthetase (10Fthf) | 10-Formyltetrahydrofolate + ATP + 4 L-glutamate => 10-formyltetrahydrofolate-[Glu](5) + ADP + 3 H2O + H+ + phosphate | cytosol | 6.3.2.17 | ERR2221105.contigs.RAST.CDS.3683 and ERR2221105.contigs.RAST.CDS.3683 | -
MTHFC: Methenyltetrahydrofolate Cyclohydrolase | H2O + 5,10-Methenyltetrahydrofolate <=> 10-Formyltetrahydrofolate + H+ | cytosol | 3.5.4.9 | ERR2221105.contigs.RAST.CDS.3444 or (ERR2221105.contigs.RAST.CDS.1952 and ERR2221105.contigs.RAST.CDS.1952) | -
FTHFCL: 5-Formethyltetrahydrofolate Cyclo-Ligase | 5-formyltetrahydrofolate(2-) + ATP => ADP + 5,10-Methenyltetrahydrofolate + phosphate | cytosol | 6.3.3.2 | ERR2221105.contigs.RAST.CDS.637 | -
MTHFD: Methylenetetrahydrofolate Dehydrogenase (NADP) | 5,10-Methylenetetrahydrofolate + NADP+ <=> 5,10-Methenyltetrahydrofolate + NADPH | cytosol | 1.5.1.5 | ERR2221105.contigs.RAST.CDS.1952 and ERR2221105.contigs.RAST.CDS.1952 | -
METFR: methylenetetrahydrofolate reductase NADPH2 | 5-Methyltetrahydrofolate + NADP+ <=> 2 H+ + 5,10-Methylenetetrahydrofolate + NADPH | cytosol | 1.5.1.20 | ERR2221105.contigs.RAST.CDS.1699 | -